Protein neddylation in Armillaria gallica

Class: Protein modification. Proteins placed by automatic annotation (unreviewed entries).

Other members. Genes: ARMGADRAFT_1054771 (A0A2H3DBT8), ARMGADRAFT_1044957 (A0A2H3DNQ6), ARMGADRAFT_989294 (A0A2H3DZX4)
